Pathway: Glycerolipid metabolism - Borreliella mayonii
KEGG pathway bmay00561
Organism: Borreliella mayonii (Prokaryotes > Bacteria > Spirochaetota > Borreliella)
Genes are placed on KEGG's reference pathway by orthology. The organism may not use every step.
Class: Metabolism > Lipid metabolism

[Reactions]
sn-Glycerol 3-phosphate => 1-Acyl-sn-glycerol 3-phosphate. sn-Glycerol 3-phosphate + Acyl-CoA <=> 1-Acyl-sn-glycerol 3-phosphate + CoA (R00851, EC 2.3.1.15). Catalysed by glycerol-3-phosphate O-acyltransferase: A7X70_01615.
1-Acyl-sn-glycerol 3-phosphate => Phosphatidate. Phosphatidate + CoA <=> 1-Acyl-sn-glycerol 3-phosphate + Acyl-CoA (R02241, EC 2.3.1.51). Catalysed by 1-acyl-sn-glycerol-3-phosphate acyltransferase: A7X70_00190.
Glycerol => sn-Glycerol 3-phosphate. ATP + Glycerol <=> ADP + sn-Glycerol 3-phosphate (R00847, EC 2.7.1.30). Catalysed by glycerol kinase: A7X70_01200.
1,2-Diacyl-sn-glycerol => 1,2-Diacyl-3-alpha-D-glucosyl-sn-glycerol. UDP-glucose + 1,2-Diacyl-sn-glycerol <=> UDP + 1,2-Diacyl-3-alpha-D-glucosyl-sn-glycerol (R10850, EC 2.4.1.337). Catalysed by 1,2-diacylglycerol 3-alpha-glucosyltransferase: A7X70_02255.
